Organism: Pisum sativum
Source: MapMan bin assignment (PLAZA 5.0)

Pre-40S nuclear assembly (41):
Psat0s2980g0040, Psat0s3791g0160, Psat0s4195g0120, Psat1g011680, Psat1g046760, Psat1g047040, Psat1g051320, Psat1g168120, Psat1g214520, Psat2g013320, Psat2g022600, Psat2g043640, Psat2g060920, Psat2g070000, Psat2g144640, Psat2g159520, Psat2g167720, Psat3g021720, Psat3g051800, Psat3g100960, Psat4g000640, Psat4g006080, Psat4g015320, Psat4g020280, Psat4g058120,
Psat4g058280, Psat4g058360, Psat4g132320, Psat5g217400, Psat6g009760, Psat6g017680, Psat6g109960, Psat6g166480, Psat6g168560, Psat6g174240, Psat7g017000, Psat7g030280, Psat7g031120, Psat7g095600, Psat7g186040, Psat7g226920

Pre-40S nuclear export (3):
Psat5g164680, Psat7g090480, Psat7g263720

MapMan bin: Protein biosynthesis > ribosome biogenesis > small ribosomal subunit (SSU) > SSU processome
Identifier: 17.1.3.2
Parent bin: Protein biosynthesis > ribosome biogenesis > small ribosomal subunit (SSU)
Child terms with annotated genes: Protein biosynthesis > ribosome biogenesis > small ribosomal subunit (SSU) > SSU processome > pre-40S ribosomal subunit nuclear assembly (41); Protein biosynthesis > ribosome biogenesis > small ribosomal subunit (SSU) > SSU processome > pre-40S ribosomal subunit nuclear export (3)
